Organism: Lactuca sativa
Source: MapMan bin assignment (PLAZA 5.0)

Genes assigned to this bin (2):
- Lsat_1_v5_gn_8_70621
- Lsat_1_v5_gn_9_52781

MapMan bin: Protein modification > phosphorylation > TKL protein kinase superfamily > LRR-XIII protein kinase families > protein kinase (LRR-XIIIb)
Identifier: 18.4.1.13.2
Parent bin: Protein modification > phosphorylation > TKL protein kinase superfamily > LRR-XIII protein kinase families
